Organism: Solanum tuberosum
Source: MapMan bin assignment (Mercator4 v7, UniTato)

Geranylgeranyltransferase (RGT) complex (6):
Soltu.DM.02G022670, Soltu.DM.03G032820, Soltu.DM.03G032940, Soltu.DM.04G031040, Soltu.DM.S000120, Soltu.DM.03G032850

GDP-dissociation inhibitor (4):
Soltu.DM.08G006390, Soltu.DM.01G045090, Soltu.DM.12G020370, Soltu.DM.12G020350

Displacement factor (GDF) activities (10):
Soltu.DM.10G019260, Soltu.DM.09G020820, Soltu.DM.09G009300, Soltu.DM.07G028020, Soltu.DM.12G029750, Soltu.DM.03G036230, Soltu.DM.09G001620, Soltu.DM.01G036410, Soltu.DM.10G023030, Soltu.DM.06G010370

MapMan bin: Vesicle trafficking > vesicle tethering > RAB-GTPase membrane association
Identifier: 22.7.4
Parent bin: Vesicle trafficking > vesicle tethering
Child terms with annotated genes: Vesicle trafficking > vesicle tethering > RAB-GTPase membrane association > RAB-GTPase geranylgeranyltransferase (RGT) complex (6); Vesicle trafficking > vesicle tethering > RAB-GTPase membrane association > RAB-GTPase GDP-dissociation inhibitor *(RAB-GDI) (4); Vesicle trafficking > vesicle tethering > RAB-GTPase membrane association > RAB-GDI displacement factor (GDF) activities (10)
